EMBL GEMs Kitasatospora mediocidica KCTC 9733: genome-scale metabolic model of Kitasatospora mediocidica KCTC 9733
Built automatically with CarveMe from the RefSeq genome (Machado et al. 2018, PMID 30192979).

The model has 1675 reactions, 1175 metabolites and 1032 genes. Metabolites by compartment: cytosol 847, extracellular space 166, periplasm 162.
The model file names no subsystems; reactions are grouped by the subsystem or pathway that their identifiers have in BiGG, VMH, KEGG or MetaCyc, so a group may be only a fragment of its pathway.

Subsystems (reactions, genes):
- Exchange and demand reactions: 169, 0
- Transport, Inner Membrane: 132, 64
- Cofactor and Prosthetic Group Biosynthesis: 126, 127
- Cell Envelope Biosynthesis: 126, 62
- Glycerophospholipid metabolism: 108, 22
- Alternate Carbon Metabolism: 96, 106
- Nucleotide Salvage Pathway: 91, 71
- Transport: 77, 79
- Membrane Lipid Metabolism: 50, 36
- Transport, Outer Membrane Porin: 40, 1
- Transport, extracellular: 38, 25
- Arginine and proline metabolism: 35, 40
- Inorganic Ion Transport and Metabolism: 28, 22
- Tyrosine, Tryptophan, and Phenylalanine Metabolism: 21, 29
- Valine, leucine, and isoleucine metabolism: 20, 21
- Purine and Pyrimidine Biosynthesis: 20, 28
- Glycolysis / Gluconeogenesis: 20, 37
- Histidine metabolism: 17, 18
- Reactions with no subsystem: 17, 17
- Oxidative Phosphorylation: 15, 26
- Murein Recycling: 14, 19
- Methionine Metabolism: 14, 13
- Carbohydrates and related molecules: 13, 8
- Threonine and Lysine Metabolism: 13, 21
- Aromatic Compounds Degradation, Toluene Pathway: 12, 6
- Membrane Metabolism: 12, 7
- Citric Acid Cycle: 11, 15
- Fatty Acid Metabolism: 11, 9
- Pentose phosphate pathway: 11, 14
- Pyruvate metabolism: 10, 10
- Vitamins and Cofactor Biosynthesis: 10, 8
- Cysteine Metabolism: 10, 20
- Nitrogen metabolism: 10, 10
- Glycine and Serine Metabolism: 10, 17
- Folate Metabolism: 10, 10
- Murein Biosynthesis: 10, 7
- Alanine and Aspartate Metabolism: 8, 15
- Transport, Outer Membrane: 7, 1
- Aromatic Compound degradation: 7, 5
- Anaplerotic Reactions: 7, 7
- Aromatic Compounds Degradation, B Ketoadipate pathway: 6, 4
- Lipids: 6, 7
- Lysine metabolism: 6, 6
- Fatty acid activation: 6, 5
- Xylan Metabolism: 6, 2
- Glutamate metabolism: 6, 11
- Tyrosine metabolism: 5, 7
- Redox Metabolism: 5, 7
- Sulfur metabolism: 5, 4
- 4 hydroxyphenylacetate catabolism: 5, 4
- Amino acids and related molecules: 5, 3
- Polyprenyl Metabolism: 5, 2
- Central Metabolism: 5, 10
- Pentose and glucuronate interconversions: 4, 3
- Methylglyoxal Metabolism: 4, 5
- Glycine, serine and threonine metabolism: 4, 4
- Putative Transporters: 4, 3
- Membrane bioenergetics: 4, 5
- Valine, leucine and isoleucine degradation: 4, 3
- Glyoxylate Metabolism: 4, 3
- Glycine, serine, alanine, and threonine metabolism: 4, 5
- Glycolysis: 3, 2
- Fatty Acid Degradation: 3, 7
- Riboflavin metabolism: 3, 4
- Propanoate metabolism: 3, 8
- Nucleotide Metabolism: 3, 3
- Amino Acid Metabolism: 3, 7
- Starch and sucrose metabolism: 3, 3
- Pyrimidine metabolism: 3, 2
- Fructose and mannose metabolism: 3, 7
- Phosphate and sulfur: 3, 1
- Galactose metabolism: 3, 1
- Glyoxylate and dicarboxylate metabolism: 3, 5
- Fatty acid synthesis: 3, 2
- TCA cycle: 3, 4
- Nucleotides: 2, 3
- Purine synthesis: 2, 1
- Coenzymes and prosthetic groups: 2, 2
- Glycerolipid metabolism: 2, 6
- Tryptophan metabolism: 2, 6
- Purine metabolism: 2, 2
- Butanoate metabolism: 2, 7
- Other Amino Acid Metabolism: 2, 1
- Folate biosynthesis: 2, 0
- Respiratory chain: 2, 2
- Glucan Metabolism: 2, 2
- Energy Metabolism: 2, 1
- Laminarine Metabolism: 2, 2
- Sugar Metabolism: 2, 2
- NAD Metabolism: 2, 1
- Biomass and maintenance functions: 2, 3
- Gluconeogenesis: 2, 3
- Respiration: 2, 2
- Benzoate degradation: 1, 1
- Urea cycle and metabolism of amino groups: 1, 1
- Aminosugars metabolism: 1, 1
- Vitamins & Cofactor Biosynthesis: 1, 1
- IMP Biosynthesis: 1, 3
- Ubiquinone Biosynthesis: 1, 1
- Alternate Carbon and Nitrogen source, Amines and Polyamines Metabolism: 1, 1
- Lysine biosynthesis: 1, 1
- UTP/CTP de novo Synthesis: 1, 1
- Methane metabolism: 1, 2
- Wood Ljungadhl Pathway: 1, 1
- Iron uptake and metabolism: 1, 0
- One carbon pool by folate: 1, 2
- Calvin cycle/Pentose phosphate pathway: 1, 1
- Glutathione metabolism: 1, 1
- Terpenoid backbone biosynthesis: 1, 1
- Fatty acid elongation: 1, 2
- Inositol phosphate metabolism: 1, 1
- 1 2 Propanediol Catabolism: 1, 1
- Inositol Metabolism: 1, 1
- Nicotinate and nicotinamide metabolism: 1, 1
- Channel-type facilitator: 1, 1
- Other: 1, 0
- Nitrite metabolism: 1, 1
- Photorespiration/Glyoxylate Degredation: 1, 1
- Aromatic Acid Breakdown: 1, 1
- CoA Biosynthesis: 1, 1
- Vitamin B6 metabolism: 1, 1
- Pyridoxine Metabolism: 1, 1
- Alternate Carbon source: 1, 0
- Secondary transporters: 1, 0
- Cofactor Metabolism: 1, 1
- Alanine, aspartate and glutamate metabolism: 1, 1
- Oxidoreduction of electron transfer metabolites: 1, 1
- Cofactor and Prosthetic Group Metabolism: 1, 5
- ATP-driven transport: 1, 5
- Thiamine metabolism: 1, 1
- UREA CYCLE: 1, 5

Biomass reaction Biomass reaction: 0.000215957 10-Formyltetrahydrofolate + 0.497466 L-Alanine + 0.000215957 S-Adenosyl-L-methionine + 0.286451 L-Arginine + 0.233442 L-Asparagine + 0.233442 L-Aspartate + 52.4155 ATP + 0.00504062 Calcium + 0.00504062 Chloride + 0.000557809 Coenzyme A + 9.68419e-05 Co2+ + 0.129292 CTP + 0.000686609 Cu2+ + 0.0886878 L-Cysteine + 0.0253397 DATP + 0.0261638 DCTP + 0.0261638 DGTP + 0.0253397 DTTP + 0.000215957 Flavin adenine dinucleotide oxidized + 0.00650293 Fe2+ + 0.00756142 Fe3+ + 0.254849 L-Glutamine + 0.254849 L-Glutamate + 0.59329 Glycine + 0.208303 GTP + 47.0666 H2O + 0.0917461 L-Histidine + 0.281354 L-Isoleucine + 0.189029 Potassium + 0.436303 L-Leucine + 0.332324 L-Lysine + 0.148832 L-Methionine + 0.00840103 Magnesium + 0.000215957 5,10-Methylenetetrahydrofolate + 0.000669178 Mn2+ + 9.68419e-05 Menaquinol 8 + 0.00177318 Nicotinamide adenine dinucleotide + 0.000432883 Nicotinamide adenine dinucleotide phosphate + 0.179414 L-Phenylalanine + 0.214074 L-Proline + 0.000215957 Pyridoxal 5'-phosphate + 0.000215957 Riboflavin + 0.208977 L-Serine + 0.004201 Sulfate + 0.000215957 5,6,7,8-Tetrahydrofolate + 0.000215957 Thiamine diphosphate + 0.245675 L-Threonine + 0.0550478 L-Tryptophan + 0.133541 L-Tyrosine + 0.0968419 Undecaprenyl-diphospho-N-acetylmuramoyl-(N-acetylglucosamine)-L-ala-D-glu-meso-2,6-diaminopimeloyl-D-ala-D-ala + 0.139553 UTP + 0.409798 L-Valine + 0.000330231 Zinc => 52.2462 ADP + 52.2462 H+ + 52.242 Phosphate + 0.749462 Diphosphate